AGORA2 Streptococcus uberis 0140J: Urea cycle
Organism: Streptococcus uberis 0140J
4 reactions and 3 genes.

1. L-Glutamate 5-Semialdehyde Dehydratase (Spontaneous) (G5SADs)
   L-Glutamate 5-semialdehyde -> 1-Pyrroline-5-carboxylate + H2O + H+  (cytosol)
   Rhea 28237; KEGG R03314; MetaNetX MNXR99897

2. ornithine carbamoyltransferase (OCBT), EC 2.1.3.3
   Carbamoyl phosphate + Ornithine <-> L-citrulline + H+ + phosphate  (cytosol)
   Genes: 218495.5.1296_21.peg
   MetaNetX MNXR51003

3. Ornithine Decarboxylase (ORNDC), EC 4.1.1.17
   H+ + Ornithine -> CO2 + Putrescine  (cytosol)
   Genes: g.405.peg.1309
   Rhea 22967; KEGG R00670; MetaNetX MNXR102209

4. Spermidine Synthase (SPMS), EC 2.5.1.16
   S-Adenosylmethioninamine + Putrescine -> 5-Methylthioadenosine + H+ + Spermidine  (cytosol)
   Genes: g.405.peg.337
   KEGG R01920; MetaNetX MNXR95860